Fructose and mannose metabolism in Lactobacillus parabuchneri FAM21829
Subsystem of AGORA2 Lactobacillus parabuchneri FAM21829, a genome-scale metabolic model of Lactobacillus parabuchneri FAM21829, version 2.01. It holds 4 reactions and 6 genes.
Reactions are grouped by the subsystem they have in other AGORA2 strains.

1. Alpha-galactosidase (EC 3.2.1.22)
   H2O + mannotriose (beta-1,4) <-> D-Galactose + Melibiose  (cytoplasm)
   Genes: FAM21829_RS12805 or FAM21829_RS02855

2. D-Sorbitol Dehydrogenase (D-Fructose Producing), EC 1.1.1.14, 1.1.1.15
   NAD+ + D-glucitol -> D-Fructose + H+ + NADH  (cytoplasm)
   Genes: FAM21829_RS04850

3. Hexokinase (D-Fructose:ATP), EC 2.7.1.1, 2.7.1.4
   ATP + D-Fructose -> ADP + D-Fructose 6-phosphate + H+  (cytoplasm)
   Genes: FAM21829_RS04855

4. D-Fructose-6-phosphate D-erythrose-4-phosphate-lyase, EC 4.1.2.22
   D-Fructose 6-phosphate + phosphate -> Acetyl phosphate + D-Erythrose 4-phosphate + H2O  (cytoplasm)
   Genes: FAM21829_RS05325 or FAM21829_RS06090